Organism: Trifolium pratense
Source: MapMan bin assignment (PLAZA 5.0)

Factor (1):
TPR.G21597

Factor (1):
TPR.G26620

MapMan bin: Chromatin organisation > nucleosome remodeling > other chromatin remodeling activities > Rad54-like group
Identifier: 12.4.8.1
Parent bin: Chromatin organisation > nucleosome remodeling > other chromatin remodeling activities
Child terms with annotated genes: Chromatin organisation > nucleosome remodeling > other chromatin remodeling activities > Rad54-like group > chromatin remodeling factor (RAD54) (1); Chromatin organisation > nucleosome remodeling > other chromatin remodeling activities > Rad54-like group > chromatin remodeling factor (ATRX) (1)
